Organism: Sus scrofa

Ligands in cell-cell communication lists:
1. IGFBP4 (Insulin-like growth factor-binding protein 4): listed by ConnectomeDB2025; inferred from the human pair; PMID 18528331
2. RSPO1: listed by ConnectomeDB2025; inferred from the human pair; PMID 16543246
3. RSPO3: listed by ConnectomeDB2025; inferred from the human pair; PMID 16543246
4. WNT1: listed by ConnectomeDB2025; inferred from the human pair; PMID 28733458
5. WNT10A: listed by ConnectomeDB2025; inferred from the human pair; PMID 28733458
6. WNT11: listed by ConnectomeDB2025; inferred from the human pair; PMID 29717114
7. WNT2: listed by ConnectomeDB2025; inferred from the human pair; PMID 23815780
8. WNT2B: listed by ConnectomeDB2025; inferred from the human pair; PMID 39229119
9. WNT3: listed by ConnectomeDB2025; inferred from the human pair; PMID 18528331
10. WNT3A: listed by ConnectomeDB2025; inferred from the human pair; PMID 20093360, 22303445, 25605717, 30304675
11. WNT4: listed by ConnectomeDB2025; inferred from the human pair; PMID 25605717
12. WNT5A: listed by ConnectomeDB2025; inferred from the human pair; PMID 20093360, 25605717
13. WNT5B: listed by ConnectomeDB2025; inferred from the human pair; PMID 20093360, 25605717, 26849959
14. WNT7A: listed by ConnectomeDB2025; inferred from the human pair; PMID 28733458, 30304675
15. WNT7B: listed by ConnectomeDB2025; inferred from the human pair; PMID 28733458
16. WNT8A: listed by ConnectomeDB2025; inferred from the human pair; PMID 28733458
17. WNT9A: listed by ConnectomeDB2025; inferred from the human pair; PMID 28733458
18. WNT9B: listed by ConnectomeDB2025; inferred from the human pair; PMID 20093360, 28733458

Receptor: FZD8